L-leucine biosynthesis in Alteribacter lacisalsi

Class: Amino-acid biosynthesis. Proteins placed by automatic annotation (unreviewed entries).

Sub-pathway: L-leucine from 3-methyl-2-oxobutanoate
Step 1 of 4: 2-isopropylmalate synthase (EC 2.3.3.13). Genes: leuA (CR205_00610, A0A2W0HU31)
  3-methyl-2-oxobutanoate + acetyl-CoA + H2O = (2S)-2-isopropylmalate + CoA + H(+) [RHEA:21524]
Step 2 of 4: 3-isopropylmalate dehydratase (EC 4.2.1.33). Genes: leuC (CR205_00600, A0A2W0H8R4), leuD (CR205_00595, A0A2W0HI51)
  (2R,3S)-3-isopropylmalate = (2S)-2-isopropylmalate [RHEA:32287]
Step 3 of 4: 3-isopropylmalate dehydrogenase (EC 1.1.1.85). Genes: leuB (CR205_00605, A0A2W0H7N3)
  (2R,3S)-3-isopropylmalate + NAD(+) = 4-methyl-2-oxopentanoate + CO2 + NADH [RHEA:32271]
Step 4 of 4: branched-chain-amino-acid transaminase (EC 2.6.1.42). Genes: ilvE (CR205_17745, A0A2W0H321)
  L-leucine + 2-oxoglutarate = 4-methyl-2-oxopentanoate + L-glutamate [RHEA:18321]
  L-isoleucine + 2-oxoglutarate = (S)-3-methyl-2-oxopentanoate + L-glutamate [RHEA:24801]
  L-valine + 2-oxoglutarate = 3-methyl-2-oxobutanoate + L-glutamate [RHEA:24813]
Step 4 of 4: branched-chain-amino-acid transaminase (EC 2.6.1.42). Genes: ilvE (CR205_03035, A0A2W0H6V6)
  L-leucine + 2-oxoglutarate = 4-methyl-2-oxopentanoate + L-glutamate [RHEA:18321]
  L-valine + 2-oxoglutarate = 3-methyl-2-oxobutanoate + L-glutamate [RHEA:24813]
  L-isoleucine + 2-oxoglutarate = (S)-3-methyl-2-oxopentanoate + L-glutamate [RHEA:24801]
